A KEGG organism pathway
Organism: Lentilactobacillus laojiaonis (Prokaryotes > Bacteria > Bacilli > Lentilactobacillus)
Derived from the reference map by orthology, which does not show that the pathway is active here.
Only part of this genome's gene assignments is listed here.

Reactions
* Apo-[acyl-carrier protein] => Acyl-carrier protein. CoA + Apo-[acyl-carrier protein] <=> Adenosine 3',5'-bisphosphate + Acyl-carrier protein (R01625, EC 2.7.8.7). Catalysed by holo-[acyl-carrier protein] synthase: acpS (LHL71_05160).

This pathway is Mycolic acid biosynthesis - Lentilactobacillus laojiaonis.
KEGG pathway llao00074
Class: Metabolism > Lipid metabolism

Mycolic acids are alpha-alkyl, beta-hydroxy long-chain fatty acids, which are essential components of the cell walls of mycobacteria and related bacteria such as Nocardia and Rhodococcus. The structures of mycolic acids are composed of a meromycolic chain and an alpha-branch. Functional groups and carbon chain lengths vary depending on the genus, species and strain levels of bacteria. Corynebacteria also synthesize mycolic acids, called corynomycolic acids, which are shorter and less modified than mycobacterial mycolic acids. In mycobacteria, the biosynthetic pathway starts with de novo synthesis and elongation of fatty acids by FAS I and FAS II, respectively. FAS II products undergo further elongation, desaturation and modification to produce meromycolic acids, while carboxylation of very-long-chain acyl-CoA further elongated by FAS I yields carboxyacyl-CoA (alpha-branch). Mycolic beta-ketoester formed by condensation of the activated meromycolic chain and the carboxylated acyl chain, upon reduction, leads to the mature mycolate, TMM (trehalose monomycolate). Mycolyltransferase (Ag85) then catalyzes the transfer of a mycolate from TMM to the cell wall arabinogalactan and to other TMMs to form mAGP and TDM (trehalose dimycolate), respectively.
